2-deoxy-D-ribose 1-phosphate degradation in Enterococcus ureasiticus

Class: Carbohydrate degradation. Proteins placed by automatic annotation (unreviewed entries).

Sub-pathway: D-glyceraldehyde 3-phosphate and acetaldehyde from 2-deoxy-alpha-D-ribose 1-phosphate
Step 2 of 2: deoxyribose-phosphate aldolase (EC 4.1.2.4). Genes: deoC (BCR21_11675, A0A1E5GE52), deoC (BCR21_07820, A0A1E5GHD0)
  2-deoxy-D-ribose 5-phosphate = D-glyceraldehyde 3-phosphate + acetaldehyde [RHEA:12821]
